Organism: Setaria italica
Source: SetariaCyc table of 20230103 (computationally predicted pathway/genome database)

Reactions in order:
1. D-ribose 5-phosphate + ATP => H+ + 5-phospho-α-D-ribose 1-diphosphate + AMP (EC 2.7.6.1)
   enzyme: ribose-phosphate diphosphokinase, encoded by Seita.5G302000, Seita.9G580300, Seita.1G295600, Seita.1G101500, Seita.4G215100

Genes (5): Seita.5G302000, Seita.9G580300, Seita.1G295600, Seita.1G101500, Seita.4G215100

This is the pathway PRPP biosynthesis

Identifier: PWY0-662
Synonyms: 5-phosphoribosyl 1-pyrophosphate biosynthesis
Pathway class: Sugar Phosphate Biosynthesis
Linked pathways: D-ribose 5-phosphate -> pentose phosphate pathway (non-oxidative branch) -> ribose phosphorylation
Evidence in the reference record: experimental

Summary (from the reference record of this pathway):
General background: Phosphoribosyl-α-1-diphosphate (PRPP) is the starting point for the de novo biosynthesis of purines (see DENOVOPURINE3-PWY, superpathway of purine nucleotides de novo biosynthesis I) and histidine biosynthesis and is the phosphoribosyl donor involved in the biosynthesis and salvage of pyrimidines (see UMP biosynthesis, pyrimidine salvage pathway) and tryptophan biosynthesis. Therefore PRPP synthases catalyzing PRPP are believed to be essential for all free living organisms [PMID 15820655]. PRPP may be synthesized from ribose 5-phosphate by PRPP synthase or, alternately, by the enzymes phosphopentomutase, ribose 1-phosphokinase (putative), and ribose 1,5-bisphosphokinase as shown in E. coli [PMID 12700258]. About the pathway: The PRPP synthases catalyzing the formation of PRPP from ribose 5-phosphate (RPP) can be divided into two classes. Class 1 comprises the 'classical' PRPP synthases requiring inorganic phosphate (Pi) for maximal activity. Class 2 is a recently discovered novel group of PRPP synthases which do not need Pi for activity, exhibit a low specificity for diphosphoryl donors and lack allosteric regulation [PMID 11278632] [PMID 11604537]. The genes encoding four isoforms of 5-phospho-D-ribosyl alpha-1-diphosphate synthase, i.e. PRPP synthases 1 to 4 have been identified in Arabidopsis thaliana and partially characterized. PRPP synthases 1 and 2 belong to the classic class I and reach maximal activity only when provided with Pi whereas PRPP synthases 3 and 4 were independent of Pi for activity [PMID 10082968]. The occurrence of those two classes of PRPP synthases in plants has been discussed as a functional redundancy that may support the PRPP formation over a wide range and more independent of intracellular Pi concentrations.
